Salmonella enterica subsp. arizonae serovar 53:-:- str. SA20100345

Carbohydrate-active enzymes of this genome, by CAZy family (locus or protein name [GenBank protein]).
Taxonomy ID: 1243606
Lineage: cellular organisms; Bacteria; Pseudomonadati; Pseudomonadota; Gammaproteobacteria; Enterobacterales; Enterobacteriaceae; Salmonella; Salmonella enterica; Salmonella enterica subsp. arizonae; Salmonella enterica subsp. arizonae serovar 53:-:-
Glycoside Hydrolases (GH) in 52 proteins; GlycosylTransferases (GT) in 40 proteins; Polysaccharide Lyases (PL) in 1 proteins; Carbohydrate Esterases (CE) in 4 proteins; Carbohydrate-Binding Modules (CBM) in 13 proteins

GH1 (1): LFZ50_16005 [ASO62220.1]
GH2 (1): LFZ50_07345 (LacZ) [ASO60762.1]
GH3 (2): LFZ50_20325 [ASO62954.1]; LFZ50_02625 [ASO59970.1]
GH4 (3): LFZ50_09895 [ASO61184.1]; LFZ50_04545 [ASO60301.1]; LFZ50_02005 [ASO59869.1]
GH8 (1): LFZ50_13050 [ASO63573.1]
GH13 (2): LFZ50_00145 [ASO59561.1]; LFZ50_00775 (TreY) [ASO59664.1]
GH16 (1): LFZ50_08855 [ASO61020.1]
GH18+CBM5 (1): LFZ50_08040 [ASO60887.1]
GH19+CBM73 (1): LFZ50_07030 [ASO60703.1]
GH23 (6): LFZ50_15615 [ASO62149.1]; LFZ50_17890 [ASO62527.1]; LFZ50_22685 (EmtA) [ASO63353.1]; LFZ50_16945 [ASO62371.1]; LFZ50_08195 [ASO60910.1]; LFZ50_21060 [ASO63074.1]
GH23+CBM50+CBM50 (1): LFZ50_06905 [ASO60685.1]
GH24 (5): LFZ50_20950 [ASO63056.1]; LFZ50_19080 [ASO62732.1]; LFZ50_13115 [ASO61724.1]; LFZ50_19895 [ASO62879.1]; LFZ50_00860 (fragment) [ASO59675.1]
GH31 (3): LFZ50_04160 [ASO60229.1]; LFZ50_11275 [ASO61410.1]; LFZ50_12390 [ASO61596.1]
GH33 (1): LFZ50_02370 [ASO59928.1]
GH37 (2): LFZ50_22700 (TreA) [ASO63356.1]; LFZ50_13125 (TreF) [ASO61726.1]
GH43 (1): LFZ50_07415 [ASO60775.1]
GH65 (1): LFZ50_00180 [ASO59568.1]
GH73 (2): LFZ50_12820 [ASO63570.1]; LFZ50_02785 (FlgJ) [ASO60000.1]
GH77 (1): LFZ50_13475 [ASO61784.1]
GH102 (1): LFZ50_16350 [ASO62271.1]
GH103 (1): LFZ50_17170 [ASO62415.1]
GH105 (2): LFZ50_22155 [ASO63257.1]; LFZ50_22790 [ASO63373.1]
GH108 (1): LFZ50_08050 [ASO60889.1]
GH186 (2): LFZ50_02950 (MdoG) [ASO63481.1]; LFZ50_00525 (MdoD) [ASO59623.1]
GHnc (3): LFZ50_12265 [ASO61574.1]; LFZ50_08685 [ASO60990.1]; LFZ50_02675 [ASO59979.1]
GT1 (1): LFZ50_17470 [ASO62464.1]
GT2 (7): LFZ50_20700 [ASO63017.1]; LFZ50_13040 (BcsA) [ASO61710.1]; LFZ50_02945 [ASO60031.1]; LFZ50_20585 (WcaE) [ASO62998.1]; LFZ50_20565 [ASO62994.1]; LFZ50_20685 [ASO63015.1]; LFZ50_12615 [ASO61635.1]
GT4 (7): LFZ50_12555 [ASO63569.1]; LFZ50_20575 (WcaC) [ASO62996.1]; LFZ50_20640 (WcaL) [ASO63007.1]; LFZ50_12540 [ASO61623.1]; LFZ50_20690 [ASO63016.1]; LFZ50_01915 [ASO59855.1]; LFZ50_20610 (WcaI) [ASO63002.1]
GT8 (2): LFZ50_12565 [ASO61626.1]; LFZ50_12560 [ASO61625.1]
GT9 (3): LFZ50_12590 [ASO61630.1]; LFZ50_12535 [ASO61622.1]; LFZ50_12595 [ASO61631.1]
GT19 (1): LFZ50_07050 [ASO60707.1]
GT20 (1): LFZ50_22040 [ASO63235.1]
GT26 (1): LFZ50_11665 [ASO61471.1]
GT28 (1): LFZ50_07535 (MurG) [ASO60797.1]
GT30 (1): LFZ50_12525 [ASO61620.1]
GT35 (2): LFZ50_13440 [ASO61778.1]; LFZ50_13470 [ASO61783.1]
GT51 (4): LFZ50_18070 [ASO62560.1]; LFZ50_14450 [ASO61957.1]; LFZ50_13580 [ASO61802.1]; LFZ50_07225 (MrcB) [ASO60740.1]
GT52 (1): LFZ50_12550 (fragment) [ASO63568.1]
GT56 (1): LFZ50_11675 [ASO61473.1]
GT73 (1): LFZ50_12575 [ASO61628.1]
GT83 (1): LFZ50_19655 [ASO62836.1]
GT119 (2): LFZ50_07540 [ASO60798.1]; LFZ50_05135 [ASO60398.1]
GT120 (1): LFZ50_11670 [ASO61472.1]
GT121 (1): LFZ50_12585 [ASO61629.1]
GTnc (1): LFZ50_10605 [ASO61306.1]
PL8 (1): LFZ50_05565 [ASO60473.1]
CE8 (1): LFZ50_04410 [ASO60278.1]
CE9 (2): LFZ50_14780 (NagA) [ASO62016.1]; LFZ50_04970 [ASO60373.1]
CE11 (1): LFZ50_07505 [ASO60791.1]
CBM32+GH89+CBM32 (1): LFZ50_08845 [ASO61018.1]
CBM34+GH13 (1): LFZ50_06320 [ASO60593.1]
CBM48+GH13 (4): LFZ50_13420 (GlgB) [ASO61775.1]; LFZ50_00780 (GlgX) [ASO59665.1]; LFZ50_13425 (GlgX) [ASO61776.1]; LFZ50_00770 (TreZ) [ASO59663.1]
CBM50 (4): LFZ50_17360 [ASO62442.1]; LFZ50_16080 [ASO62234.1]; LFZ50_16640 (NlpD) [ASO62323.1]; LFZ50_22260 [ASO63275.1]